Galactose metabolism in Pseudomonas psychrophila RGCB 166
Subsystem of AGORA2 Pseudomonas psychrophila RGCB 166, a genome-scale metabolic model of Pseudomonas psychrophila RGCB 166, version 2.01. It holds 5 reactions and 6 genes.
Reactions are grouped by the subsystem they have in other AGORA2 strains.

- D-Galactonate => 2-Dehydro-3-deoxy-D-galactonate + Water in the cytoplasm. galactonate dehydratase (EC 4.2.1.6), encoded by TU76_RS01390. MetaNetX MNXR2500.
- 2-Dehydro-3-deoxy-D-galactonate + ATP => 2-Dehydro-3-deoxy-D-galactonate 6-phosphate + ADP + proton in the cytoplasm. 2-dehydro-3-deoxygalactonokinase (EC 2.7.1.58), encoded by TU76_RS01400. MetaNetX MNXR33792.
- 2-Dehydro-3-deoxy-D-galactonate 6-phosphate <=> Glyceraldehyde 3-phosphate + Pyruvate in the cytoplasm. 2-dehydro-3-deoxy-6-phosphogalactonate aldolase (EC 4.1.2.21), encoded by TU76_RS01395. MetaNetX MNXR55208.
- D-Glucose 1-phosphate + proton + UTP <=> Diphosphate + UDPglucose in the cytoplasm. UTP-Glucose-1-Phosphate Uridylyltransferase (EC 2.7.7.9), encoded by TU76_RS16400. MetaNetX MNXR69105.
- UDPglucose <=> UDP-D-galactose(2-) in the cytoplasm. UDPglucose 4-Epimerase (EC 5.1.3.2), encoded by TU76_RS10595 or TU76_RS05780. KEGG R00291; MetaNetX MNXR105057.

Genes: TU76_RS01400, TU76_RS01395, TU76_RS01390, TU76_RS16400, TU76_RS10595, TU76_RS05780